Multi-process regulation > RAM (Regulation of Ace2 and Morphogenesis) signalling
Davidia involucrata, MapMan bin assignment (PLAZA 5.0)

Identifier: 27.12
Parent bin: Multi-process regulation
Child terms with annotated genes: Multi-process regulation > RAM (Regulation of Ace2 and Morphogenesis) signalling > protein kinase component (NDR) (7); Multi-process regulation > RAM (Regulation of Ace2 and Morphogenesis) signalling > NDR-activator component (MOB1/2) (4); Multi-process regulation > RAM (Regulation of Ace2 and Morphogenesis) signalling > protein kinase component (SIK1) (2); Multi-process regulation > RAM (Regulation of Ace2 and Morphogenesis) signalling > scaffold component (MO25) (6); Multi-process regulation > RAM (Regulation of Ace2 and Morphogenesis) signalling > scaffold component (FRY) (2)

Multi-process regulation > RAM (Regulation of Ace2 and Morphogenesis) signalling > protein kinase component (NDR) (7):
- Dinv22391
- Dinv34641
- Dinv35956
- Dinv12450
- Dinv27060
- Dinv36791
- Dinv29849

Multi-process regulation > RAM (Regulation of Ace2 and Morphogenesis) signalling > NDR-activator component (MOB1/2) (4):
Dinv22848, Dinv25563, Dinv28023, Dinv42385

Multi-process regulation > RAM (Regulation of Ace2 and Morphogenesis) signalling > protein kinase component (SIK1) (2):
- Dinv16741
- Dinv34058

Multi-process regulation > RAM (Regulation of Ace2 and Morphogenesis) signalling > scaffold component (MO25) (6):
- Dinv16908
- Dinv07413
- Dinv10297
- Dinv44462
- Dinv05847
- Dinv13974

Multi-process regulation > RAM (Regulation of Ace2 and Morphogenesis) signalling > scaffold component (FRY) (2):
Dinv33880, Dinv34893
